Organism: Paraburkholderia sediminicola. Proteins placed by automatic annotation (unreviewed entries).

Other members. Genes: efp (LMG24238_02953, A0A6J5B1I5)

Pathway: polypeptide chain elongation (protein biosynthesis) in Paraburkholderia sediminicola.
